EMBL GEMs Rickettsia amblyommatis Ac37: Membrane Lipid Metabolism
Organism: Rickettsia amblyommatis Ac37
40 reactions and 7 genes.
The model file names no subsystems; reactions are grouped by the subsystem or pathway that their identifiers have in BiGG, VMH, KEGG or MetaCyc, so a group may be only a fragment of its pathway.

1. Acetyl-CoA C-acyltransferase (decanoyl-CoA) (r) (ACACT5r), EC 2.3.1.9
   3-Oxododecanoyl-CoA + Coenzyme A => Acetyl-CoA + Decanoyl-CoA (n-C10:0CoA)  (cytosol)

2. Acetyl-CoA C-acetyltransferase (ACACT1r), EC 2.3.1.9
   2 Acetyl-CoA <=> Acetoacetyl-CoA + Coenzyme A  (cytosol)
   Genes: WP_014392736.1

3. 3-hydroxyacyl-CoA dehydrogenase (acetoacetyl-CoA) (HACD1), EC 1.1.1.35
   Acetoacetyl-CoA + H+ + Nicotinamide adenine dinucleotide - reduced <=> (S)-3-Hydroxybutanoyl-CoA + Nicotinamide adenine dinucleotide  (cytosol)
   Genes: WP_014392382.1

4. 3-hydroxyacyl-CoA dehydratase (3-hydroxybutanoyl-CoA) (ECOAH1), EC 4.2.1.55
   (S)-3-Hydroxybutanoyl-CoA <=> Crotonoyl-CoA + H2O  (cytosol)
   Genes: WP_014392382.1

5. Acyl-CoA dehydrogenase (butanoyl-CoA) (ACOAD1f), EC 1.3.99.3
   Butanoyl-CoA + Flavin adenine dinucleotide oxidized <=> Crotonoyl-CoA + Flavin adenine dinucleotide reduced  (cytosol)

6. Acetyl-CoA C-acyltransferase (butanoyl-CoA) (r) (ACACT2r), EC 2.3.1.9
   Acetyl-CoA + Butanoyl-CoA <=> 3-Oxohexanoyl-CoA + Coenzyme A  (cytosol)
   Genes: WP_014392736.1

7. 3-hydroxyacyl-CoA dehydrogenase (3-oxohexanoyl-CoA) (HACD2), EC 1.1.1.35
   3-Oxohexanoyl-CoA + H+ + Nicotinamide adenine dinucleotide - reduced <=> (S)-3-Hydroxyhexanoyl-CoA + Nicotinamide adenine dinucleotide  (cytosol)
   Genes: WP_014392382.1

8. 3-hydroxyacyl-CoA dehydratase (3-hydroxyhexanoyl-CoA) (ECOAH2), EC 4.2.1.74
   (S)-3-Hydroxyhexanoyl-CoA <=> H2O + Trans-Hex-2-enoyl-CoA  (cytosol)
   Genes: WP_014392382.1

9. Acyl-CoA dehydrogenase (hexanoyl-CoA) (ACOAD2f), EC 1.3.99.3
   Flavin adenine dinucleotide oxidized + Hexanoyl-CoA (n-C6:0CoA) <=> Flavin adenine dinucleotide reduced + Trans-Hex-2-enoyl-CoA  (cytosol)

10. Acetyl-CoA C-acyltransferase (hexanoyl-CoA) (r) (ACACT3r), EC 2.3.1.9
   Acetyl-CoA + Hexanoyl-CoA (n-C6:0CoA) <=> 3-Oxooctanoyl-CoA + Coenzyme A  (cytosol)

11. 3-hydroxyacyl-CoA dehydrogenase (3-oxooctanoyl-CoA) (HACD3), EC 1.1.1.35
   3-Oxooctanoyl-CoA + H+ + Nicotinamide adenine dinucleotide - reduced <=> (S)-3-Hydroxyoctanoyl-CoA + Nicotinamide adenine dinucleotide  (cytosol)
   Genes: WP_014392382.1

12. 3-hydroxyacyl-CoA dehydratase (3-hydroxyoctanoyl-CoA) (ECOAH3), EC 4.2.1.74
   (S)-3-Hydroxyoctanoyl-CoA <=> H2O + Trans-Oct-2-enoyl-CoA  (cytosol)
   Genes: WP_014392382.1

13. Acyl-CoA dehydrogenase (octanoyl-CoA) (ACOAD3f), EC 1.3.99.3
   Flavin adenine dinucleotide oxidized + Octanoyl-CoA (n-C8:0CoA) <=> Flavin adenine dinucleotide reduced + Trans-Oct-2-enoyl-CoA  (cytosol)

14. Acetyl-CoA C-acyltransferase (tetradecanoyl-CoA) (r) (ACACT7r), EC 2.3.1.9
   Acetyl-CoA + Tetradecanoyl-CoA (n-C14:0CoA) <=> 3-Oxohexadecanoyl-CoA + Coenzyme A  (cytosol)

15. 3-hydroxyacyl-CoA dehydrogenase (3-oxohexadecanoyl-CoA) (HACD7), EC 1.1.1.35
   3-Oxohexadecanoyl-CoA + H+ + Nicotinamide adenine dinucleotide - reduced <=> (S)-3-Hydroxyhexadecanoyl-CoA + Nicotinamide adenine dinucleotide  (cytosol)
   Genes: WP_014392382.1

16. 3-hydroxyacyl-CoA dehydratase (3-hydroxyhexadecanoyl-CoA) (ECOAH7), EC 4.2.1.74
   (S)-3-Hydroxyhexadecanoyl-CoA <=> H2O + Trans-Hexadec-2-enoyl-CoA  (cytosol)
   Genes: WP_014392382.1

17. Acyl-CoA dehydrogenase (hexadecanoyl-CoA) (ACOAD7f), EC 1.3.99.3
   Flavin adenine dinucleotide oxidized + Palmitoyl-CoA (n-C16:0CoA) <=> Flavin adenine dinucleotide reduced + Trans-Hexadec-2-enoyl-CoA  (cytosol)

18. 3-cis-2-trans-enoyl-CoA isomerase (CTECOAI7), EC 5.3.3.8
   Hexadecenoyl-CoA (n-C16:1CoA) <=> Trans-Hexadec-2-enoyl-CoA  (cytosol)

19. Acetyl-CoA acyltransferase (hexadecanoyl-CoA), (r) (ACACT8r)
   3-Oxooctadecanoyl-CoA + Coenzyme A <=> Acetyl-CoA + Palmitoyl-CoA (n-C16:0CoA)  (cytosol)

20. Acetyl-CoA carboxylase (ACCOAC), EC 6.4.1.2
   Acetyl-CoA + ATP + Bicarbonate => ADP + H+ + Malonyl-CoA + Phosphate  (cytosol)

21. Malonyl-CoA-ACP transacylase (MCOATA), EC 2.3.1.86
   Acyl carrier protein + Malonyl-CoA <=> Coenzyme A + Malonyl-[acyl-carrier protein]  (cytosol)
   Genes: WP_014392721.1

22. Beta-ketoacyl-ACP synthase (KAS14), EC 2.3.1.86
   Acetyl-ACP + H+ + Malonyl-[acyl-carrier protein] => Acyl carrier protein + Acetoacetyl-ACP + CO2  (cytosol)
   Genes: WP_014392775.1 or WP_045800073.1

23. Acetyl-CoA ACP transacylase (ACOATA), EC 2.3.1.86
   Acyl carrier protein + Acetyl-CoA <=> Acetyl-ACP + Coenzyme A  (cytosol)
   Genes: WP_014392775.1 or WP_045800073.1

24. Beta-ketoacyl-ACP synthase (2) (KAS15), EC 2.3.1.180
   Acetyl-CoA + H+ + Malonyl-[acyl-carrier protein] => Acetoacetyl-ACP + CO2 + Coenzyme A  (cytosol)
   Genes: WP_014392775.1 or WP_045800073.1

25. 3-hydroxy-myristoyl-ACP synthesis (KAS16)
   Dodecanoyl-ACP (n-C12:0ACP) + 2 H+ + Malonyl-[acyl-carrier protein] + Nicotinamide adenine dinucleotide phosphate - reduced => (R)-3-Hydroxytetradecanoyl-[acyl-carrier protein] + Acyl carrier protein + CO2 + Nicotinamide adenine dinucleotide phosphate  (cytosol)
   Genes: WP_014392774.1 and WP_014392775.1

26. Malonyl-ACP decarboxylase (MACPD), EC 4.1.1.87
   H+ + Malonyl-[acyl-carrier protein] => Acetyl-ACP + CO2  (cytosol)
   Genes: WP_014392775.1 or WP_045800073.1

27. Acyl-CoA dehydrogenase (dodecanoyl-CoA) (ACOAD5f), EC 1.3.99.3
   Dodecanoyl-CoA (n-C12:0CoA) + Flavin adenine dinucleotide oxidized => Trans-Dodec-2-enoyl-CoA + Flavin adenine dinucleotide reduced  (cytosol)

28. 3-hydroxyacyl-CoA dehydratase (3-hydroxydodecanoyl-CoA) (ECOAH5), EC 4.2.1.74
   (S)-3-Hydroxydodecanoyl-CoA <=> Trans-Dodec-2-enoyl-CoA + H2O  (cytosol)
   Genes: WP_014392382.1

29. 3-cis-2-trans-enoyl-CoA isomerase (CTECOAI8), EC 5.3.3.8
   Octadecenoyl-CoA (n-C18:1CoA) <=> Trans-Octadec-2-enoyl-CoA  (cytosol)

30. 3-hydroxyacyl-CoA dehydratase (3-hydroxyoctadecanoyl-CoA) (ECOAH8), EC 4.2.1.134
   (S)-3-Hydroxyoctadecanoyl-CoA <=> H2O + Trans-Octadec-2-enoyl-CoA  (cytosol)

31. 3-hydroxyacyl-CoA dehydrogenase (3-oxodecanoyl-CoA) (HACD4), EC 1.1.1.35
   3-Oxodecanoyl-CoA + H+ + Nicotinamide adenine dinucleotide - reduced <=> (S)-3-Hydroxydecanoyl-CoA + Nicotinamide adenine dinucleotide  (cytosol)
   Genes: WP_014392382.1

32. 3-hydroxyacyl-CoA dehydratase (3-hydroxydecanoyl-CoA) (ECOAH4), EC 4.2.1.74
   (S)-3-Hydroxydecanoyl-CoA <=> Trans-Dec-2-enoyl-CoA + H2O  (cytosol)
   Genes: WP_014392382.1

33. 3-hydroxyacyl-CoA dehydrogenase (3-oxododecanoyl-CoA) (HACD5), EC 1.1.1.35
   3-Oxododecanoyl-CoA + H+ + Nicotinamide adenine dinucleotide - reduced <=> (S)-3-Hydroxydodecanoyl-CoA + Nicotinamide adenine dinucleotide  (cytosol)
   Genes: WP_014392382.1

34. 3-hydroxyacyl-CoA dehydrogenase (3-oxotetradecanoyl-CoA) (HACD6), EC 1.1.1.35
   3-Oxotetradecanoyl-CoA + H+ + Nicotinamide adenine dinucleotide - reduced <=> (S)-3-Hydroxytetradecanoyl-CoA + Nicotinamide adenine dinucleotide  (cytosol)
   Genes: WP_014392382.1

35. 3-hydroxyacyl-CoA dehydratase (3-hydroxytetradecanoyl-CoA) (ECOAH6), EC 4.2.1.74
   (S)-3-Hydroxytetradecanoyl-CoA <=> H2O + Trans-Tetradec-2-enoyl-CoA  (cytosol)
   Genes: WP_014392382.1

36. 3-hydroxyacyl-CoA dehydrogenase (3-oxooctadecanoyl-CoA), peroxisomal (HACD8), EC 1.1.1.35
   3-Oxooctadecanoyl-CoA + H+ + Nicotinamide adenine dinucleotide - reduced <=> (S)-3-Hydroxyoctadecanoyl-CoA + Nicotinamide adenine dinucleotide  (cytosol)

37. Phosphatidic acid synthase (Ecoli) (PASYN_EC)
   Glycerol 3-phosphate + 0.14 Cis-hexadec-9-enoyl-[acyl-carrier protein] (n-C16:1) + 0.04 Myristoyl-ACP (n-C14:0ACP) + Cis-octadec-11-enoyl-[acyl-carrier protein] (n-C18:1) + 0.72 Palmitoyl-ACP (n-C16:0ACP) + 0.1 Cis-tetradec-7-enoyl-[acyl-carrier protein] (n-C14:1) => 2 Acyl carrier protein + 0.02 Phosphatidate (E.coli)  (cytosol)

38. CDP-Diacylglycerol synthetase (Ecoli) (DASYN_EC)
   CTP + H+ + 0.02 Phosphatidate (E.coli) <=> Diphosphate + 0.02 CDPdiacylglycerol (E coli)  (cytosol)
   Genes: WP_014392209.1

39. Phosphatidylglycerol synthase (Ecoli) (PGSA_EC)
   Glycerol 3-phosphate + 0.02 CDPdiacylglycerol (E coli) <=> CMP + H+ + 0.02 Phosphatidylglycerophosphate (Ecoli)  (cytosol)

40. Phosphatidylglycerol phosphate phosphatase (Ecoli) (PGPP_EC), EC 3.1.3.27
   H2O + 0.02 Phosphatidylglycerophosphate (Ecoli) => Phosphate + 0.02 Phosphatidylglycerol (Ecoli)  (cytosol)